UDP-N-acetyl-alpha-D-glucosamine biosynthesis in Coniochaeta ligniaria NRRL 30616

Class: Nucleotide-sugar biosynthesis. Proteins placed by automatic annotation (unreviewed entries).

Sub-pathway: N-acetyl-alpha-D-glucosamine 1-phosphate from alpha-D-glucosamine 6-phosphate (route I)
Step 1 of 2: glucosamine-phosphate N-acetyltransferase (EC 2.3.1.4). Genes: CONLIGDRAFT_285128 (A0A1J7ITW4)
  D-glucosamine 6-phosphate + acetyl-CoA = N-acetyl-D-glucosamine 6-phosphate + CoA + H(+) [RHEA:10292]
Step 2 of 2: phosphoacetylglucosamine mutase (EC 5.4.2.3). Genes: CONLIGDRAFT_21395 (A0A1J7J5W3)
  N-acetyl-alpha-D-glucosamine 1-phosphate = N-acetyl-D-glucosamine 6-phosphate [RHEA:23804]

Sub-pathway: alpha-D-glucosamine 6-phosphate from D-fructose 6-phosphate
Step 1 of 1: glutamine--fructose-6-phosphate transaminase (isomerizing) (EC 2.6.1.16). Genes: CONLIGDRAFT_627697 (A0A1J7K5Y2)
  D-fructose 6-phosphate + L-glutamine = D-glucosamine 6-phosphate + L-glutamate [RHEA:13237]

Not placed at a step:
Other members. Genes: CONLIGDRAFT_447112 (A0A1J7IJZ7), CONLIGDRAFT_280271 (A0A1J7ITH1)
